Glutathione metabolism in Acinetobacter suaedae

Class: Sulfur metabolism. Proteins placed by automatic annotation (unreviewed entries).

Member: glutathione gamma-glutamate hydrolase (EC 3.4.19.13); gamma-glutamyltransferase (EC 2.3.2.2). Genes: ggt (F2A31_11210, A0A5P1UTS1)
  glutathione + H2O = L-cysteinylglycine + L-glutamate [RHEA:28807]
  an S-substituted glutathione + H2O = an S-substituted L-cysteinylglycine + L-glutamate [RHEA:59468]
  an N-terminal (5-L-glutamyl)-[peptide] + an alpha-amino acid = 5-L-glutamyl amino acid + an N-terminal L-alpha-aminoacyl-[peptide] [RHEA:23904]
